Arachidonic acid metabolism in Debaryomyces hansenii (strain ATCC 36239 / CBS 767 / JCM 1990 / NBRC 0083 / IGC 2968)
Subsystem of Path2Models BMID000000141580, a genome-scale metabolic model of Debaryomyces hansenii (strain ATCC 36239 / CBS 767 / JCM 1990 / NBRC 0083 / IGC 2968). It holds 5 reactions and 7 genes.
The model assigns no subsystems; reactions are grouped by the KEGG pathway of their KEGG reaction, so a group may be only a fragment of its pathway. Arrows are two-way because the pipeline did not curate directions.

reaction | equation | compartment | EC | gene rule | PMID
Glutathione: 15-HPETE oxidoreductase | 15(S)-HPETE(1-) + 2 glutathione ⇌ glutathione disulfide(2-) + H2O + 15(S)-HETE(1-) | intracellular | 1.11.1.9 | GPX3 [DEHA2C08316g] or DEHA2F09526g | -
Glutathione: 5-HPETE oxidoreductase | 2 glutathione + 5(S)-HPTE ⇌ glutathione disulfide(2-) + H2O + 5-hydroxy-6E,8Z,11Z,14Z-icosatetraenoate | intracellular | 1.11.1.9 | GPX3 [DEHA2C08316g] or DEHA2F09526g | -
Phosphatidylcholine 2-acylhydrolase | arachidonate + 1-acylglycerophosphocholine ⇌ a 1,2-diacyl-sn-glycero-3-phosphocholine + H2O | intracellular | 3.1.1.4 | DEHA2E05390g | -
(7E,9E,11Z,14Z)-(5S,6S)-5,6-Epoxyicosa-7,9,11,14-tetraenoate hydrolase | H2O + leukotriene A4(1-) ⇌ leukotriene B4(1-) | intracellular | 3.3.2.6 | LKH1 [DEHA2B14960g] or DEHA2G15400g | -
(5-Glutamyl)-peptide:amino-acid 5-glutamyltransferase | H(+) + an L-amino acid + leukotriene C4 ⇌ 5-L-glutamyl amino acid + leukotriene D4 | intracellular | 2.3.2.2 | CIS2 [DEHA2D09130g] or ECM38 [DEHA2G17512g] | -

Genes: GPX3, DEHA2F09526g, DEHA2E05390g, LKH1, DEHA2G15400g, CIS2, ECM38